Protoheme biosynthesis in Chryseobacterium phosphatilyticum

Class: Porphyrin-containing compound metabolism. Proteins placed by automatic annotation (unreviewed entries).

Sub-pathway: protoheme from protoporphyrin-IX
Step 1 of 1: protoporphyrin ferrochelatase (EC 4.98.1.1); coproporphyrin ferrochelatase (EC 4.99.1.9). Genes: hemH (C1631_009280, A0A316X8T7), hemH (C1631_004765, A0A316XDL6)
  heme b + 2 H(+) = protoporphyrin IX + Fe(2+) [RHEA:22584]
  Fe-coproporphyrin III + 2 H(+) = coproporphyrin III + Fe(2+) [RHEA:49572]
